Organism: Chondrus crispus
Source: MapMan bin assignment (Mercator4 X4, Ensembl Plants 39)

Genes assigned to this bin (1):
- CHC_T00003091001 (hypothetical protein)

MapMan bin: Protein modification > dephosphorylation > tyrosine protein phosphatase (PTP) superfamily > classical PTP phosphatase
Identifier: 18.10.2.1
Parent bin: Protein modification > dephosphorylation > tyrosine protein phosphatase (PTP) superfamily
